Galactose metabolism in Climacteris rufus

Class: Carbohydrate metabolism. Proteins placed by automatic annotation (unreviewed entries).

Member: UDP-glucose--hexose-1-phosphate uridylyltransferase (EC 2.7.7.12). Genes: Galt (CLIRUF_R08445, A0A7K6QWJ9)
  alpha-D-galactose 1-phosphate + UDP-alpha-D-glucose = alpha-D-glucose 1-phosphate + UDP-alpha-D-galactose [RHEA:13989]
Member: UDP-glucose 4-epimerase (EC 5.1.3.2); UDP-N-acetylglucosamine 4-epimerase (EC 5.1.3.7). Genes: Gale (CLIRUF_R00764, A0A7K6QAW3)
  UDP-alpha-D-glucose = UDP-alpha-D-galactose [RHEA:22168]
  UDP-N-acetyl-alpha-D-glucosamine = UDP-N-acetyl-alpha-D-galactosamine [RHEA:20517]
Member: aldose 1-epimerase (EC 5.1.3.3). Genes: Galm (CLIRUF_R08410, A0A7K6QRL3)
  alpha-D-galactose = beta-D-galactose [RHEA:28675]
